Valine, leucine and isoleucine degradation in Nonomuraea coxensis DSM 45129
Subsystem of EMBL GEMs Nonomuraea coxensis DSM 45129, a genome-scale metabolic model of Nonomuraea coxensis DSM 45129. It holds 5 reactions and 3 genes.
The model file names no subsystems; reactions are grouped by the subsystem or pathway that their identifiers have in BiGG, VMH, KEGG or MetaCyc, so a group may be only a fragment of its pathway.

reaction | equation | compartment | EC | gene rule | PMID
3-hydroxyacyl-CoA dehydratase (3-hydroxyisobutyryl-CoA) (mitochondria) | H2O + 2-Methylprop-2-enoyl-CoA => (S)-3-Hydroxyisobutyryl-CoA | cytosol | 4.2.1.17 | - | -
2 Methylprop 2 enoyl CoA  2 Methylbut 2 enoyl CoA | H2O + Trans-2-Methylbut-2-enoyl-CoA <=> (S)-3-Hydroxy-2-methylbutyryl-CoA | cytosol | 4.2.1.17 | WP_026214713.1 | -
3 hydroxyacyl CoA dehydrogenase  2 Methylacetoacetyl CoA | NAD+ + (S)-3-Hydroxy-2-methylbutyryl-CoA <=> H+ + NADH + 2-Methyl-3-acetoacetyl-CoA | cytosol | 1.1.1.35 | - | -
2-Methylacetyl-CoA thiolase | CoA + 2-Methyl-3-acetoacetyl-CoA => Acetyl-CoA + Propanoyl-CoA | cytosol | 2.3.1.9 | WP_020543190.1 or WP_020545180.1 | -
2-oxoisovalerate dehydrogenase (acylating; 3-methyl-2-oxopentanoate) | (S)-3-Methyl-2-oxopentanoate + CoA + NAD+ => CO2 + NADH + 2-Methylbutanoyl-CoA | cytosol | 1.2.1.25 | - | -